Organism: Vitis vinifera
Source: GrapeCyc enzyme list, placed on PMN pathways by enzyme name (computationally predicted pathway/genome database)

Reaction steps:
1. glycerone phosphate + NAD(P)H + H+ => sn-glycerol 3-phosphate + NAD(P)+ (EC 1.1.1.94)
   no enzyme is linked to this step in the database
2. an acyl-[acyl-carrier protein] + sn-glycerol 3-phosphate => a 2-lysophosphatidate + a soluble [acyl-carrier protein] (EC 2.3.1.15)
   enzyme: acyl-acp:sn-glycerol-3-phosphate 1-O-acyltransferase, encoded by Vitvi08g01342, Vitvi14g01843, Vitvi08g04276, Vitvi13g00327, Vitvi02g00785, Vitvi12g00036, Vitvi03g00200, Vitvi07g00441, Vitvi01g00880
3. a 2-lysophosphatidate + an acyl-[acyl-carrier protein] => a phosphatidate + a soluble [acyl-carrier protein] (EC 2.3.1.51)
   no enzyme is linked to this step in the database
4. CTP + a phosphatidate + H+ => a CDP-diacylglycerol + diphosphate (EC 2.7.7.41)
   enzyme: CTP:phosphatidate cytidyltransferase, encoded by Vitvi10g00174, Vitvi19g00570, Vitvi01g00090, Vitvi15g00679
5. a CDP-diacylglycerol + sn-glycerol 3-phosphate => CMP + a phosphatidylglycerophosphate + H+ (EC 2.7.8.5)
   enzyme: phosphatidylglycerophosphate synthase, encoded by Vitvi13g00207
6. a phosphatidylglycerophosphate + H2O => a phosphatidylglycerol + phosphate (EC 3.1.3.27)
   enzyme: phosphatidylglycerophosphatase, encoded by Vitvi12g00027

Genes (15): Vitvi08g01342, Vitvi14g01843, Vitvi08g04276, Vitvi13g00327, Vitvi02g00785, Vitvi12g00036, Vitvi03g00200, Vitvi07g00441, Vitvi01g00880, Vitvi10g00174, Vitvi19g00570, Vitvi01g00090, Vitvi15g00679, Vitvi13g00207, Vitvi12g00027

This is the pathway phosphatidylglycerol biosynthesis I (plastidic)

Identifier: PWY4FS-7
Pathway class: Phosphatidylglycerol Biosynthesis
Sub-pathways: CDP-diacylglycerol biosynthesis II
Evidence in the reference record: computational

Summary (from the reference record of this pathway):
This pathway occurs in the plastid. Plastid envelop and thylakoid membranes are predominated by glycolipids. Phosphatidylglycerol is the the only phospholipid found in chloroplast thylakoids, and is critical for the structural and functional integrity of the thylakoid membranes. In this pathway, phosphatidylglycerol is assembled de novo from the newly synthesized fatty acids (acyl-ACPs) within the plastid. It is also referred as the prokaryotic pathway. In Arabidopsis, this pathway accounts for about 85% of phosphatidylglycerol in the plastid.
